Pathway: Fatty acid biosynthesis - Botrimarina mediterranea
KEGG pathway bmei00061
Organism: Botrimarina mediterranea (Prokaryotes > Bacteria > Planctomycetota > Botrimarina)
Derived from the reference map by orthology, which does not show that the pathway is active here.
Class: Metabolism > Lipid metabolism

[Fatty acid biosynthesis, elongation (module M00083, complete in this genome)]
1. Acetyl-[acyl-carrier protein] + Malonyl-[acyl-carrier protein] => Acetoacetyl-[acp]. Acetyl-[acyl-carrier protein] + Malonyl-[acyl-carrier protein] <=> Acetoacetyl-[acp] + CO2 + Acyl-carrier protein (R04355, EC 2.3.1.179). Catalysed by 3-oxoacyl-[acyl-carrier-protein] synthase II: fabF_1 (Spa11_01440), fabF_2 (Spa11_15150), fabF_3 (Spa11_24120), fabF_4 (Spa11_37170).
2. Acetoacetyl-[acp] <=> (3R)-3-Hydroxybutanoyl-[acyl-carrier protein]. (3R)-3-Hydroxybutanoyl-[acyl-carrier protein] + NADP+ <=> Acetoacetyl-[acp] + NADPH + H+ (R04533, EC 1.1.1.100). Catalysed by 3-oxoacyl-[acyl-carrier protein] reductase: fabG_5 (Spa11_29690), fabG_6 (Spa11_37150).
3. (3R)-3-Hydroxybutanoyl-[acyl-carrier protein] <=> But-2-enoyl-[acyl-carrier protein]. (3R)-3-Hydroxybutanoyl-[acyl-carrier protein] <=> But-2-enoyl-[acyl-carrier protein] + H2O (R04428, EC 4.2.1.59). Catalysed by 3-hydroxyacyl-[acyl-carrier-protein] dehydratase: fabZ_1 (Spa11_01450), fabZ_2 (Spa11_01470), fabZ_3 (Spa11_15060), fabZ_4 (Spa11_40690).
4. But-2-enoyl-[acyl-carrier protein] <=> Butyryl-[acp]. Butyryl-[acp] + NAD+ <=> But-2-enoyl-[acyl-carrier protein] + NADH + H+ (R04429, EC 1.3.1.9). Catalysed by enoyl-[acyl-carrier protein] reductase I: fabI_1 (Spa11_15040), fabI_2 (Spa11_35780). Alternatively: Butyryl-[acp] + NADP+ <=> But-2-enoyl-[acyl-carrier protein] + NADPH + H+ (R04430, EC 1.3.1.10). Catalysed by enoyl-[acyl-carrier protein] reductase I: fabI_1, fabI_2.
5. Butyryl-[acp] + Malonyl-[acyl-carrier protein] => 3-Oxohexanoyl-[acp]. Butyryl-[acp] + Malonyl-[acyl-carrier protein] <=> 3-Oxohexanoyl-[acp] + CO2 + Acyl-carrier protein (R04952, EC 2.3.1.179). Catalysed by 3-oxoacyl-[acyl-carrier-protein] synthase II: fabF_1, fabF_2, fabF_3, fabF_4.
6. 3-Oxohexanoyl-[acp] <=> (3R)-3-Hydroxyhexanoyl-[acyl-carrier protein]. (3R)-3-Hydroxyhexanoyl-[acyl-carrier protein] + NADP+ <=> 3-Oxohexanoyl-[acp] + NADPH + H+ (R04953, EC 1.1.1.100). Catalysed by 3-oxoacyl-[acyl-carrier protein] reductase: fabG_5, fabG_6.
7. (3R)-3-Hydroxyhexanoyl-[acyl-carrier protein] <=> trans-Hex-2-enoyl-[acp]. (3R)-3-Hydroxyhexanoyl-[acyl-carrier protein] <=> trans-Hex-2-enoyl-[acp] + H2O (R04954, EC 4.2.1.59). Catalysed by 3-hydroxyacyl-[acyl-carrier-protein] dehydratase: fabZ_1, fabZ_2, fabZ_3, fabZ_4.
8. trans-Hex-2-enoyl-[acp] <=> Hexanoyl-[acp]. Hexanoyl-[acp] + NAD+ <=> trans-Hex-2-enoyl-[acp] + NADH + H+ (R04955, EC 1.3.1.9). Catalysed by enoyl-[acyl-carrier protein] reductase I: fabI_1, fabI_2. Alternatively: Hexanoyl-[acp] + NADP+ <=> trans-Hex-2-enoyl-[acp] + NADPH + H+ (R04956, EC 1.3.1.10). Catalysed by enoyl-[acyl-carrier protein] reductase I: fabI_1, fabI_2.
9. Hexanoyl-[acp] + Malonyl-[acyl-carrier protein] => 3-Oxooctanoyl-[acp]. Hexanoyl-[acp] + Malonyl-[acyl-carrier protein] <=> 3-Oxooctanoyl-[acp] + CO2 + Acyl-carrier protein (R04957, EC 2.3.1.179). Catalysed by 3-oxoacyl-[acyl-carrier-protein] synthase II: fabF_1, fabF_2, fabF_3, fabF_4.
10. 3-Oxooctanoyl-[acp] <=> (3R)-3-Hydroxyoctanoyl-[acyl-carrier protein]. (3R)-3-Hydroxyoctanoyl-[acyl-carrier protein] + NADP+ <=> 3-Oxooctanoyl-[acp] + NADPH + H+ (R04536, EC 1.1.1.100). Catalysed by 3-oxoacyl-[acyl-carrier protein] reductase: fabG_5, fabG_6.
11. (3R)-3-Hydroxyoctanoyl-[acyl-carrier protein] <=> trans-Oct-2-enoyl-[acp]. (3R)-3-Hydroxyoctanoyl-[acyl-carrier protein] <=> trans-Oct-2-enoyl-[acp] + H2O (R04537, EC 4.2.1.59). Catalysed by 3-hydroxyacyl-[acyl-carrier-protein] dehydratase: fabZ_1, fabZ_2, fabZ_3, fabZ_4.
12. trans-Oct-2-enoyl-[acp] <=> Octanoyl-[acp]. Octanoyl-[acp] + NAD+ <=> trans-Oct-2-enoyl-[acp] + NADH + H+ (R04958, EC 1.3.1.9). Catalysed by enoyl-[acyl-carrier protein] reductase I: fabI_1, fabI_2. Alternatively: Octanoyl-[acp] + NADP+ <=> trans-Oct-2-enoyl-[acp] + NADPH + H+ (R04959, EC 1.3.1.10). Catalysed by enoyl-[acyl-carrier protein] reductase I: fabI_1, fabI_2.
13. Octanoyl-[acp] + Malonyl-[acyl-carrier protein] => 3-Oxodecanoyl-[acp]. Octanoyl-[acp] + Malonyl-[acyl-carrier protein] <=> 3-Oxodecanoyl-[acp] + CO2 + Acyl-carrier protein (R04960, EC 2.3.1.179). Catalysed by 3-oxoacyl-[acyl-carrier-protein] synthase II: fabF_1, fabF_2, fabF_3, fabF_4.
14. 3-Oxodecanoyl-[acp] <=> (3R)-3-Hydroxydecanoyl-[acyl-carrier protein]. (3R)-3-Hydroxydecanoyl-[acyl-carrier protein] + NADP+ <=> 3-Oxodecanoyl-[acp] + NADPH (R04534, EC 1.1.1.100). Catalysed by 3-oxoacyl-[acyl-carrier protein] reductase: fabG_5, fabG_6.
15. (3R)-3-Hydroxydecanoyl-[acyl-carrier protein] <=> trans-Dec-2-enoyl-[acp]. (3R)-3-Hydroxydecanoyl-[acyl-carrier protein] <=> trans-Dec-2-enoyl-[acp] + H2O (R04535, EC 4.2.1.59). Catalysed by 3-hydroxyacyl-[acyl-carrier-protein] dehydratase: fabZ_1, fabZ_2, fabZ_3, fabZ_4.
16. trans-Dec-2-enoyl-[acp] <=> Decanoyl-[acp]. Decanoyl-[acp] + NAD+ <=> trans-Dec-2-enoyl-[acp] + NADH + H+ (R04961, EC 1.3.1.9). Catalysed by enoyl-[acyl-carrier protein] reductase I: fabI_1, fabI_2. Alternatively: Decanoyl-[acp] + NADP+ <=> trans-Dec-2-enoyl-[acp] + NADPH + H+ (R04962, EC 1.3.1.10). Catalysed by enoyl-[acyl-carrier protein] reductase I: fabI_1, fabI_2.
17. Decanoyl-[acp] + Malonyl-[acyl-carrier protein] => 3-Oxododecanoyl-[acp]. Decanoyl-[acp] + Malonyl-[acyl-carrier protein] <=> 3-Oxododecanoyl-[acp] + CO2 + Acyl-carrier protein (R04963, EC 2.3.1.179). Catalysed by 3-oxoacyl-[acyl-carrier-protein] synthase II: fabF_1, fabF_2, fabF_3, fabF_4.
18. 3-Oxododecanoyl-[acp] <=> (3R)-3-Hydroxydodecanoyl-[acyl-carrier protein]. (3R)-3-Hydroxydodecanoyl-[acyl-carrier protein] + NADP+ <=> 3-Oxododecanoyl-[acp] + NADPH + H+ (R04964, EC 1.1.1.100). Catalysed by 3-oxoacyl-[acyl-carrier protein] reductase: fabG_5, fabG_6.
19. (3R)-3-Hydroxydodecanoyl-[acyl-carrier protein] <=> trans-Dodec-2-enoyl-[acp]. (3R)-3-Hydroxydodecanoyl-[acyl-carrier protein] <=> trans-Dodec-2-enoyl-[acp] + H2O (R04965, EC 4.2.1.59). Catalysed by 3-hydroxyacyl-[acyl-carrier-protein] dehydratase: fabZ_1, fabZ_2, fabZ_3, fabZ_4.
20. trans-Dodec-2-enoyl-[acp] <=> Dodecanoyl-[acyl-carrier protein]. Dodecanoyl-[acyl-carrier protein] + NAD+ <=> trans-Dodec-2-enoyl-[acp] + NADH + H+ (R04724, EC 1.3.1.9). Catalysed by enoyl-[acyl-carrier protein] reductase I: fabI_1, fabI_2. Alternatively: Dodecanoyl-[acyl-carrier protein] + NADP+ <=> trans-Dodec-2-enoyl-[acp] + NADPH + H+ (R04725, EC 1.3.1.10). Catalysed by enoyl-[acyl-carrier protein] reductase I: fabI_1, fabI_2.
21. Dodecanoyl-[acyl-carrier protein] + Malonyl-[acyl-carrier protein] => 3-Oxotetradecanoyl-[acp]. Dodecanoyl-[acyl-carrier protein] + Malonyl-[acyl-carrier protein] <=> 3-Oxotetradecanoyl-[acp] + CO2 + Acyl-carrier protein (R04726, EC 2.3.1.179). Catalysed by 3-oxoacyl-[acyl-carrier-protein] synthase II: fabF_1, fabF_2, fabF_3, fabF_4.
22. 3-Oxotetradecanoyl-[acp] <=> (3R)-3-Hydroxytetradecanoyl-[acyl-carrier protein]. (3R)-3-Hydroxytetradecanoyl-[acyl-carrier protein] + NADP+ <=> 3-Oxotetradecanoyl-[acp] + NADPH + H+ (R04566, EC 1.1.1.100). Catalysed by 3-oxoacyl-[acyl-carrier protein] reductase: fabG_5, fabG_6.
23. (3R)-3-Hydroxytetradecanoyl-[acyl-carrier protein] <=> trans-Tetradec-2-enoyl-[acp]. (3R)-3-Hydroxytetradecanoyl-[acyl-carrier protein] <=> trans-Tetradec-2-enoyl-[acp] + H2O (R04568, EC 4.2.1.59). Catalysed by 3-hydroxyacyl-[acyl-carrier-protein] dehydratase: fabZ_1, fabZ_2, fabZ_3, fabZ_4.
24. trans-Tetradec-2-enoyl-[acp] <=> Tetradecanoyl-[acp]. Tetradecanoyl-[acp] + NAD+ <=> trans-Tetradec-2-enoyl-[acp] + NADH + H+ (R04966, EC 1.3.1.9). Catalysed by enoyl-[acyl-carrier protein] reductase I: fabI_1, fabI_2. Alternatively: Tetradecanoyl-[acp] + NADP+ <=> trans-Tetradec-2-enoyl-[acp] + NADPH + H+ (R04967, EC 1.3.1.10). Catalysed by enoyl-[acyl-carrier protein] reductase I: fabI_1, fabI_2.
25. Tetradecanoyl-[acp] + Malonyl-[acyl-carrier protein] => 3-Oxohexadecanoyl-[acp]. Tetradecanoyl-[acp] + Malonyl-[acyl-carrier protein] <=> 3-Oxohexadecanoyl-[acp] + CO2 + Acyl-carrier protein (R04968, EC 2.3.1.179). Catalysed by 3-oxoacyl-[acyl-carrier-protein] synthase II: fabF_1, fabF_2, fabF_3, fabF_4.
26. 3-Oxohexadecanoyl-[acp] <=> (3R)-3-Hydroxypalmitoyl-[acyl-carrier protein]. (3R)-3-Hydroxypalmitoyl-[acyl-carrier protein] + NADP+ <=> 3-Oxohexadecanoyl-[acp] + NADPH + H+ (R04543, EC 1.1.1.100). Catalysed by 3-oxoacyl-[acyl-carrier protein] reductase: fabG_5, fabG_6.
27. (3R)-3-Hydroxypalmitoyl-[acyl-carrier protein] <=> trans-Hexadec-2-enoyl-[acp]. (3R)-3-Hydroxypalmitoyl-[acyl-carrier protein] <=> trans-Hexadec-2-enoyl-[acp] + H2O (R04544, EC 4.2.1.59). Catalysed by 3-hydroxyacyl-[acyl-carrier-protein] dehydratase: fabZ_1, fabZ_2, fabZ_3, fabZ_4.
28. trans-Hexadec-2-enoyl-[acp] <=> Hexadecanoyl-[acp]. Hexadecanoyl-[acp] + NAD+ <=> trans-Hexadec-2-enoyl-[acp] + NADH + H+ (R04969, EC 1.3.1.9). Catalysed by enoyl-[acyl-carrier protein] reductase I: fabI_1, fabI_2. Alternatively: Hexadecanoyl-[acp] + NADP+ <=> trans-Hexadec-2-enoyl-[acp] + NADPH + H+ (R04970, EC 1.3.1.10). Catalysed by enoyl-[acyl-carrier protein] reductase I: fabI_1, fabI_2.

[Fatty acid biosynthesis, initiation (module M00082, complete in this genome)]
1. Acetyl-CoA <=> Malonyl-CoA. ATP + Acetyl-CoA + HCO3- <=> ADP + Orthophosphate + Malonyl-CoA (R00742, EC 6.4.1.2). Catalysed by acetyl-CoA carboxylase, biotin carboxylase subunit: accC (Spa11_26040); acetyl-CoA carboxylase carboxyl transferase subunit alpha: accA (Spa11_29470); acetyl-CoA carboxylase carboxyl transferase subunit beta: accD (Spa11_34120); acetyl-CoA carboxylase biotin carboxyl carrier protein: accB (Spa11_26050).
2. Malonyl-CoA => Malonyl-[acyl-carrier protein]. Malonyl-CoA + Acyl-carrier protein <=> CoA + Malonyl-[acyl-carrier protein] (R01626, EC 2.3.1.39). Catalysed by [acyl-carrier-protein] S-malonyltransferase: fabD (Spa11_37140).
3. From the substrate of step 1: Acetyl-CoA => Acetyl-[acyl-carrier protein]. Reaction R01624. No gene is listed for this step.
4. Acetyl-[acyl-carrier protein] + Malonyl-[acyl-carrier protein] => Acetoacetyl-[acp]. Reaction R04355 (fabF_1, fabF_2, fabF_3, fabF_4), as in step 1 of module M00083.
- Alternative to steps 3-4: Acetyl-CoA + Malonyl-[acyl-carrier protein] => Acetoacetyl-[acp]. Acetyl-CoA + Malonyl-[acyl-carrier protein] <=> Acetoacetyl-[acp] + CoA + CO2 (R10707, EC 2.3.1.180). Catalysed by 3-oxoacyl-[acyl-carrier-protein] synthase III: fabH_2 (Spa11_41370).

[Further reactions]
- Hexadecanoic acid => Palmitoyl-CoA. ATP + Hexadecanoic acid + CoA <=> AMP + Palmitoyl-CoA + Diphosphate (R01280, EC 6.2.1.3). Catalysed by long-chain-fatty-acid---CoA ligase: Spa11_05830.
- Acyl-[acyl-carrier protein] + Malonyl-[acyl-carrier protein] => 3-Oxoacyl-[acyl-carrier protein]. Acyl-[acyl-carrier protein] + Malonyl-[acyl-carrier protein] <=> 3-Oxoacyl-[acyl-carrier protein] + CO2 + Acyl-carrier protein (R02768, EC 2.3.1.179). Catalysed by 3-oxoacyl-[acyl-carrier-protein] synthase II: fabF_1, fabF_2, fabF_3, fabF_4.
- 3-Oxoacyl-[acyl-carrier protein] <=> (3R)-3-Hydroxyacyl-[acyl-carrier protein]. (3R)-3-Hydroxyacyl-[acyl-carrier protein] + NADP+ <=> 3-Oxoacyl-[acyl-carrier protein] + NADPH + H+ (R02767, EC 1.1.1.100). Catalysed by 3-oxoacyl-[acyl-carrier protein] reductase: fabG_5, fabG_6.
- (3R)-3-Hydroxyacyl-[acyl-carrier protein] <=> trans-2,3-Dehydroacyl-[acyl-carrier protein]. (3R)-3-Hydroxyacyl-[acyl-carrier protein] <=> trans-2,3-Dehydroacyl-[acyl-carrier protein] + H2O (R10208, EC 4.2.1.59). Catalysed by 3-hydroxyacyl-[acyl-carrier-protein] dehydratase: fabZ_1, fabZ_2, fabZ_3, fabZ_4.
- trans-2,3-Dehydroacyl-[acyl-carrier protein] <=> Acyl-[acyl-carrier protein]. Acyl-[acyl-carrier protein] + NAD+ <=> trans-2,3-Dehydroacyl-[acyl-carrier protein] + NADH + H+ (R01403, EC 1.3.1.9). Catalysed by enoyl-[acyl-carrier protein] reductase I: fabI_1, fabI_2.
- trans-2,3-Dehydroacyl-[acyl-carrier protein] <=> Acyl-[acyl-carrier protein]. Acyl-[acyl-carrier protein] + NADP+ <=> trans-2,3-Dehydroacyl-[acyl-carrier protein] + NADPH + H+ (R01404, EC 1.3.1.10). Catalysed by enoyl-[acyl-carrier protein] reductase I: fabI_1, fabI_2.
- Hexadecanoyl-[acp] + Malonyl-[acyl-carrier protein] => 3-Oxostearoyl-[acp]. Hexadecanoyl-[acp] + Malonyl-[acyl-carrier protein] <=> 3-Oxostearoyl-[acp] + Acyl-carrier protein + CO2 (R07762, EC 2.3.1.179). Catalysed by 3-oxoacyl-[acyl-carrier-protein] synthase II: fabF_1, fabF_2, fabF_3, fabF_4.
- 3-Oxostearoyl-[acp] <=> (3R)-3-Hydroxyoctadecanoyl-[acyl-carrier protein]. 3-Oxostearoyl-[acp] + NADPH + H+ <=> (3R)-3-Hydroxyoctadecanoyl-[acyl-carrier protein] + NADP+ (R07763, EC 1.1.1.100). Catalysed by 3-oxoacyl-[acyl-carrier protein] reductase: fabG_5, fabG_6.
- (3R)-3-Hydroxyoctadecanoyl-[acyl-carrier protein] <=> (2E)-Octadecenoyl-[acp]. (3R)-3-Hydroxyoctadecanoyl-[acyl-carrier protein] <=> (2E)-Octadecenoyl-[acp] + H2O (R07764, EC 2.3.1.-, 4.2.1.-). Catalysed by 3-hydroxyacyl-[acyl-carrier-protein] dehydratase: fabZ_1, fabZ_2, fabZ_3, fabZ_4.
- (2E)-Octadecenoyl-[acp] <=> Octadecanoyl-[acyl-carrier protein]. (2E)-Octadecenoyl-[acp] + NADH + H+ <=> Octadecanoyl-[acyl-carrier protein] + NAD+ (R07765, EC 1.3.1.9). Catalysed by enoyl-[acyl-carrier protein] reductase I: fabI_1, fabI_2.
- Long-chain fatty acid => Long-chain acyl-CoA. ATP + Long-chain fatty acid + CoA <=> AMP + Diphosphate + Long-chain acyl-CoA (R00390, EC 6.2.1.3). Catalysed by long-chain-fatty-acid---CoA ligase: Spa11_05830.

[Other genes on the map]
- acpP_1 (Spa11_01460): Acyl carrier protein [K02078]
- acpP_2 (Spa11_15140): Acyl carrier protein [K02078]
- acpP_3 (Spa11_37160): Acyl carrier protein [K02078]

[Modules complete in this genome]
- beta-Oxidation, acyl-CoA synthesis (M00086)
- Fatty acid biosynthesis, initiation (M00082)
- Fatty acid biosynthesis, elongation (M00083)
